Organism: Zea mays Oh43
Source: MaizeGDB_E2P2_Oh43 E2P2 pathway table (computationally predicted pathway/genome database)

Reaction steps:
1. chorismate => prephenate (EC 5.4.99.5)
   enzyme: chorismate mutase, encoded by Zm00039ab153780, Zm00039ab181860, Zm00039ab238690, Zm00039ab378380
2. prephenate + L-glutamate <=> L-arogenate + 2-oxoglutarate (EC 2.6.1.79)
   no enzyme is linked to this step in the database
3. H+ + L-arogenate => CO2 + H2O + L-phenylalanine (EC 4.2.1.91)
   enzyme: arogenate dehydratase, encoded by Zm00039ab084540, Zm00039ab096840, Zm00039ab329370, Zm00039ab329630, Zm00039ab398700, Zm00039ab405010, Zm00039ab412810, Zm00039ab431340

Genes (12): Zm00039ab153780, Zm00039ab181860, Zm00039ab238690, Zm00039ab378380, Zm00039ab084540, Zm00039ab096840, Zm00039ab329370, Zm00039ab329630, Zm00039ab398700, Zm00039ab405010, Zm00039ab412810, Zm00039ab431340

Pathway name: L-phenylalanine biosynthesis II

Identifier: PWY-3462
Pathway class: L-phenylalanine Biosynthesis
Evidence in the reference record: computational

Summary (from the reference record of this pathway):
The three aromatic amino acids, tryptophan, tyrosine, and phenylalanine, derived from the common precursor chorismate, are not only constituents of proteins but also precursors of many secondary metabolites found in plants. There are two possible routes to synthesize phenylalanine from the intermediate prephenate: via arogenate by the activity of prephenate aminotransferase or via phenylpyruvate by the activity of prephenate dehydratase. The phenylpyruvate route has been confirmed in many microorganisms including E.coli and yeast. However, compiling evidence suggests that many plants employ the arogenate route. There is so far no evidence for the phenylpyruvate route in plants. Prephenate dehydratase has never been detected in any plants. Yet, the two alternative routes have been reported co-exist in many microorganisms. Arogenate is the branch-point and the immediate precursor for the synthesis of both tyrosine and phenylalanine. Arogenate dehydratase is the key enzyme channeling arogenate towards phenylalanine synthesis. Its activity is strongly feedback inhibited by phenylalanine.
